Organism: Cucurbita moschata. Proteins placed by automatic annotation (unreviewed entries).

Sub-pathway: chorismate from D-erythrose 4-phosphate and phosphoenolpyruvate
Step 1 of 7: 3-deoxy-7-phosphoheptulonate synthase (EC 2.5.1.54). Genes: LOC111434555 (A0A6J1EIV0), LOC111450607 (A0A6J1G449), LOC111453224 (A0A6J1GEC9), LOC111454370 (A0A6J1GI60), LOC111463321 (A0A6J1HES1)
  D-erythrose 4-phosphate + phosphoenolpyruvate + H2O = 7-phospho-2-dehydro-3-deoxy-D-arabino-heptonate + phosphate [RHEA:14717]
Step 5 of 7: shikimate kinase (EC 2.7.1.71). Genes: LOC111434938 (A0A6J1EQI5), LOC111451641 (A0A6J1G7V0), LOC111453690 (A0A6J1GFH0), LOC111463570 (A0A6J1HHP4)
  shikimate + ATP = 3-phosphoshikimate + ADP + H(+) [RHEA:13121]
Step 6 of 7: 3-phosphoshikimate 1-carboxyvinyltransferase (EC 2.5.1.19). Genes: LOC111432098 (A0A6J1E9L2), LOC111447582 (A0A6J1FWK9)
  3-phosphoshikimate + phosphoenolpyruvate = 5-O-(1-carboxyvinyl)-3-phosphoshikimate + phosphate [RHEA:21256]
Step 7 of 7: chorismate synthase (EC 4.2.3.5). Genes: LOC111444857 (A0A6J1FEV4), LOC111456592 (A0A6J1GQK1)
  5-O-(1-carboxyvinyl)-3-phosphoshikimate = chorismate + phosphate [RHEA:21020]

Not placed at a step:
Other members. Genes: LOC111451591 (A0A6J1G7K2), LOC111453760 (A0A6J1GFP6)

Pathway: chorismate biosynthesis (metabolic intermediate biosynthesis) in Cucurbita moschata.
